Clusters of the STRING functional association network
Organism: Bradyrhizobium yuanmingense

Amidase, conserved site, and Acylphosphatase: SCB34197.1, SCB37768.1, SCB41666.1, SCB46177.1, SCB46956.1
Formamidase activity, and Amidase activity: SCB18389.1, SCB18399.1, amiE, SCB37096.1, amiF
enoyl-CoA hydratase activity, and C-acyltransferase activity: SCB08029.1, SCB08677.1, SCB08686.1, SCB08708.1, SCB08758.1, SCB09460.1, SCB09802.1, SCB10605.1, SCB12732.1, SCB12753.1, SCB16891.1, SCB18034.1, SCB18463.1, SCB19824.1, SCB19832.1, SCB20516.1, SCB21532.1, SCB21548.1, SCB21557.1, SCB21570.1, SCB21577.1, SCB21585.1, SCB23735.1, SCB21760.1, SCB26184.1, SCB26192.1, SCB26199.1, SCB21989.1, SCB22075.1, SCB28038.1, SCB28061.1, SCB27356.1, SCB29143.1, SCB29390.1, SCB29491.1, SCB29496.1, SCB29530.1, SCB27289.1, SCB31279.1, SCB27761.1, SCB27790.1, SCB27973.1, SCB34129.1, SCB36981.1, SCB41263.1, SCB41270.1, SCB41593.1, SCB39024.1, fadE, SCB43595.1, SCB43599.1, SCB44991.1, SCB46667.1, SCB46627.1, SCB48511.1, SCB48732.1, SCB48150.1, SCB47993.1
enoyl-CoA hydratase activity, and C-acyltransferase activity: SCB08029.1, SCB08677.1, SCB08686.1, SCB08708.1, SCB08758.1, SCB09802.1, SCB10605.1, SCB12753.1, SCB18034.1, SCB18463.1, SCB19824.1, SCB19832.1, SCB20516.1, SCB21532.1, SCB21548.1, SCB21557.1, SCB21570.1, SCB21577.1, SCB21585.1, SCB23735.1, SCB21760.1, SCB26184.1, SCB26192.1, SCB26199.1, SCB21989.1, SCB22075.1, SCB28038.1, SCB27356.1, SCB29143.1, SCB29390.1, SCB29491.1, SCB29496.1, SCB29530.1, SCB27289.1, SCB31279.1, SCB27761.1, SCB27973.1, SCB34129.1, SCB36981.1, SCB41263.1, SCB41270.1, SCB41593.1, SCB39024.1, fadE, SCB43595.1, SCB43599.1, SCB44991.1, SCB46667.1, SCB46627.1, SCB48511.1, SCB48732.1, SCB48150.1, SCB47993.1
enoyl-CoA hydratase activity, and C-acyltransferase activity: SCB08029.1, SCB08677.1, SCB08686.1, SCB08708.1, SCB08758.1, SCB09802.1, SCB10605.1, SCB12753.1, SCB18034.1, SCB18463.1, SCB19824.1, SCB19832.1, SCB20516.1, SCB21532.1, SCB21548.1, SCB23735.1, SCB21760.1, SCB26184.1, SCB26192.1, SCB26199.1, SCB21989.1, SCB22075.1, SCB28038.1, SCB27356.1, SCB29143.1, SCB29390.1, SCB29491.1, SCB29496.1, SCB29530.1, SCB27289.1, SCB31279.1, SCB27761.1, SCB27973.1, SCB34129.1, SCB41263.1, SCB41270.1, SCB41593.1, SCB39024.1, fadE, SCB43595.1, SCB43599.1, SCB44991.1, SCB46667.1, SCB46627.1, SCB48511.1, SCB48732.1, SCB48150.1, SCB47993.1
C-acyltransferase activity, and enoyl-CoA hydratase activity: SCB08029.1, SCB08677.1, SCB08686.1, SCB08708.1, SCB08758.1, SCB09802.1, SCB10605.1, SCB12753.1, SCB18034.1, SCB18463.1, SCB19824.1, SCB19832.1, SCB20516.1, SCB21532.1, SCB21548.1, SCB23735.1, SCB26184.1, SCB26192.1, SCB26199.1, SCB22075.1, SCB28038.1, SCB29143.1, SCB29390.1, SCB29491.1, SCB29496.1, SCB29530.1, SCB27289.1, SCB31279.1, SCB27761.1, SCB27973.1, SCB41270.1, SCB41593.1, SCB39024.1, fadE, SCB43595.1, SCB43599.1, SCB44991.1, SCB48511.1, SCB48732.1, SCB48150.1, SCB47993.1
Mixed, incl. C-acyltransferase activity, and 3-hydroxyacyl-CoA dehydrogenase, C-terminal domain: SCB08029.1, SCB08677.1, SCB08708.1, SCB08758.1, SCB09802.1, SCB10605.1, SCB12753.1, SCB18034.1, SCB18463.1, SCB19824.1, SCB19832.1, SCB20516.1, SCB21532.1, SCB21548.1, SCB23735.1, SCB28038.1, SCB29143.1, SCB29390.1, SCB29491.1, SCB29496.1, SCB29530.1, SCB27289.1, SCB31279.1, SCB27761.1, SCB27973.1, SCB41270.1, SCB41593.1, SCB39024.1, fadE, SCB43595.1, SCB43599.1, SCB44991.1, SCB48511.1, SCB48732.1, SCB48150.1, SCB47993.1
C-acyltransferase activity, and 3-hydroxyacyl-CoA dehydrogenase, C-terminal domain: SCB08029.1, SCB08677.1, SCB08758.1, SCB10605.1, SCB12753.1, SCB18034.1, SCB18463.1, SCB19824.1, SCB19832.1, SCB20516.1, SCB21532.1, SCB23735.1, SCB28038.1, SCB29143.1, SCB29390.1, SCB29491.1, SCB29496.1, SCB27289.1, SCB31279.1, SCB27761.1, SCB27973.1, SCB41593.1, SCB39024.1, fadE, SCB43595.1, SCB43599.1, SCB48511.1, SCB48732.1, SCB48150.1
3-hydroxyacyl-CoA dehydrogenase, C-terminal domain, and Thiolase, C-terminal: SCB08029.1, SCB08677.1, SCB08758.1, SCB10605.1, SCB12753.1, SCB18034.1, SCB18463.1, SCB19824.1, SCB19832.1, SCB20516.1, SCB21532.1, SCB23735.1, SCB29390.1, SCB27761.1, SCB27973.1, SCB41593.1, fadE, SCB43595.1, SCB43599.1, SCB48511.1, SCB48732.1, SCB48150.1
3-hydroxyacyl-CoA dehydrogenase, C-terminal domain, and Thiolase, C-terminal: SCB08029.1, SCB18034.1, SCB19824.1, SCB20516.1, SCB21532.1, SCB23735.1, SCB29390.1, SCB27761.1, SCB27973.1, SCB41593.1, fadE, SCB43595.1, SCB43599.1, SCB48732.1, SCB48150.1
3-hydroxyacyl-CoA dehydrogenase activity, and Thiolase, C-terminal: SCB29390.1, SCB27973.1, fadE, SCB43595.1, SCB43599.1
3-hydroxyacyl-CoA dehydrogenase, and Thiolase, conserved site: SCB08029.1, SCB20516.1, SCB21532.1, SCB41593.1, SCB48732.1, SCB48150.1
Lipid oxidation, and Thiolase, active site: SCB08677.1, SCB08758.1, SCB12753.1, SCB19832.1, SCB48511.1
Acyl-CoA dehydrogenase, C-terminal domain, and Enoyl-CoA hydratase, C-terminal: SCB21557.1, SCB21570.1, SCB21577.1, SCB21585.1, SCB36981.1
Mixed, incl. Domain of unknown function DUF35, OB-fold, C-terminal, and Thiolase: SCB08594.1, SCB08600.1, SCB08608.1, SCB27338.1, SCB27343.1, SCB27350.1, SCB29409.1, SCB29414.1, SCB41253.1, SCB41258.1, SCB45894.1, SCB45898.1, SCB45902.1
Mixed, incl. Domain of unknown function DUF35, OB-fold, C-terminal, and Steroid dehydrogenase activity: SCB08594.1, SCB08600.1, SCB08608.1, SCB41253.1, SCB41258.1, SCB45894.1, SCB45898.1, SCB45902.1
Electron transfer flavoprotein domain, and Organelle inner membrane: SCB10827.1, SCB20505.1, SCB20510.1, SCB21778.1, SCB41175.1, SCB43998.1, SCB50904.1, SCB52619.1, SCB52613.1, SCB52616.1
Organelle inner membrane, and Electron transfer flavoprotein domain: SCB43998.1, SCB50904.1, SCB52619.1, SCB52613.1, SCB52616.1
Electron transfer flavoprotein domain, and Acyl-CoA dehydrogenase, conserved site: SCB10827.1, SCB20505.1, SCB20510.1, SCB21778.1, SCB41175.1
Mixed, incl. CoA carboxylase activity, and acetyl-CoA carboxylase complex: SCB07869.1, SCB07884.1, SCB07935.1, SCB10667.1, SCB18471.1, SCB18504.1, SCB18514.1, SCB26026.1, SCB29450.1, SCB29464.1, SCB33431.1, SCB33438.1, SCB33444.1, SCB33451.1, mce, SCB36589.1, SCB41124.1, SCB45830.1, SCB46167.1, SCB48018.1, SCB51166.1, SCB52171.1, SCB53436.1
Mixed, incl. Acetyl-CoA carboxylase, and acetyl-CoA carboxylase complex: SCB07869.1, SCB07884.1, SCB07935.1, SCB26026.1, SCB29450.1, SCB29464.1, mce, SCB36589.1, SCB45830.1, SCB46167.1, SCB51166.1, SCB52171.1, SCB53436.1
Biotin-binding site, and Acetyl-CoA carboxylase: SCB26026.1, SCB29450.1, SCB29464.1, SCB36589.1, SCB46167.1, SCB51166.1
Methylmalonyl-CoA mutase, and Methylmalonyl-CoA epimerase: SCB07869.1, SCB07884.1, SCB07935.1, mce, SCB45830.1
Mixed, incl. HMG-CoA lyase, and Methylcrotonoyl-CoA carboxylase beta chain MCCB/AccD1-like: SCB10667.1, SCB33431.1, SCB33438.1, SCB33444.1, SCB33451.1, SCB41124.1, SCB48018.1
Acyl-CoA dehydrogenase N terminal , and Long-chain fatty acid metabolic process: SCB27920.1, SCB27927.1, SCB27935.1, SCB27942.1, SCB27958.1
Mixed, incl. Nodulation protein N-like, and HI0933-like protein: SCB29536.1, SCB29544.1, SCB29557.1, SCB29564.1, SCB29571.1
Mixed, incl. HTH-type transcriptional repressor KstR2, C-terminal, and N-terminal of MaoC-like dehydratase: SCB41147.1, SCB41151.1, SCB41156.1, SCB41161.1, SCB41166.1, SCB41170.1
Coenzyme A transferase, and 3-hydroxybutyrate dehydrogenase: SCB24118.1, SCB25178.1, SCB25183.1, SCB28076.1, SCB33925.1, SCB33934.1
Mixed, incl. Nodulation protein N-like, and Acyl-CoA dehydrogenase family member 10/11, N-terminal: SCB08298.1, SCB17025.1, SCB18311.1, SCB33919.1, SCB45422.1, SCB45425.1
Acyl-CoA dehydrogenase, C-terminal domain, and Thiolase, N-terminal domain: SCB27704.1, SCB27712.1, SCB27718.1, SCB27727.1, SCB27734.1
Citrate cycle (TCA cycle), and Protein of unknown function DUF6537: SCB09128.1, SCB09543.1, SCB10259.1, SCB12402.1, SCB12410.1, SCB12421.1, SCB17110.1, SCB17114.1, sdhD, SCB17125.1, gabD, SCB14845.1, SCB14865.1, sucA, sucD, sucC, SCB18801.1, mdh, SCB19044.1, SCB14968.1, SCB22246.1, aspA, SCB23305.1, glcB, SCB28621.1, SCB30892.1, SCB35686.1, SCB35699.1, SCB35718.1, pdhA, SCB35913.1, gltA, prs, pckA, SCB41528.1, SCB41532.1, SCB43013.1, tcuB, SCB43718.1, fumC, SCB44467.1, SCB45889.1, SCB46172.1, SCB47079.1, SCB47751.1, gabD-2, SCB49626.1, SCB49802.1, SCB49471.1, SCB53422.1
Tricarboxylic acid cycle, and Pyruvate ferredoxin/flavodoxin oxidoreductase: SCB10259.1, SCB12402.1, SCB12410.1, SCB12421.1, SCB17110.1, SCB17114.1, sdhD, SCB17125.1, gabD, sucD, sucC, SCB18801.1, mdh, SCB19044.1, SCB14968.1, SCB22246.1, aspA, SCB23305.1, glcB, SCB30892.1, SCB35913.1, gltA, pckA, SCB41528.1, SCB41532.1, SCB43013.1, tcuB, SCB43718.1, fumC, SCB44467.1, SCB45889.1, SCB46172.1, SCB47079.1, SCB47751.1, SCB49626.1, SCB49802.1
Tricarboxylic acid cycle, and Malic enzyme activity: SCB17110.1, SCB17114.1, sdhD, SCB17125.1, gabD, sucD, sucC, mdh, SCB19044.1, SCB14968.1, aspA, glcB, SCB30892.1, SCB35913.1, gltA, pckA, SCB41528.1, SCB41532.1, SCB43718.1, fumC, SCB44467.1, SCB46172.1, SCB47079.1, SCB47751.1, SCB49626.1, SCB49802.1
Tricarboxylic acid cycle: SCB17110.1, SCB17114.1, sdhD, SCB17125.1, sucD, sucC, mdh, SCB19044.1, SCB14968.1, gltA, SCB41528.1, SCB41532.1, fumC, SCB44467.1, SCB46172.1, SCB47079.1, SCB47751.1, SCB49626.1, SCB49802.1
Tricarboxylic acid cycle, and Oxaloacetate decarboxylase activity: mdh, SCB14968.1, gltA, SCB41528.1, SCB41532.1, fumC, SCB44467.1, SCB46172.1, SCB49626.1, SCB49802.1
Malate metabolic process, and Citrate synthase: mdh, SCB41532.1, fumC, SCB44467.1, SCB49802.1
Succinate dehydrogenase activity, and CoA-ligase: SCB17110.1, SCB17114.1, sdhD, SCB17125.1, sucD, sucC
Pyruvate ferredoxin/flavodoxin oxidoreductase, and 3 iron, 4 sulfur cluster binding: SCB10259.1, SCB12402.1, SCB12410.1, SCB12421.1, SCB18801.1, SCB22246.1, SCB23305.1, SCB43013.1, tcuB, SCB45889.1
Pyruvate ferredoxin/flavodoxin oxidoreductase: SCB10259.1, SCB12410.1, SCB12421.1, SCB22246.1, SCB45889.1
Mixed, incl. Oxidoreductase activity, acting on the aldehyde or oxo group of donors, disulfide as acceptor, and Pyridine nucleotide-disulphide oxidoreductase, class I: SCB09128.1, SCB09543.1, SCB14845.1, SCB14865.1, sucA, SCB28621.1, SCB35686.1, SCB35699.1, SCB35718.1, pdhA, prs, SCB49471.1
